Pathway: Riboflavin metabolism - Couchioplanes caeruleus
KEGG pathway ccaz00740
Organism: Couchioplanes caeruleus (Prokaryotes > Bacteria > Actinomycetota > Couchioplanes)
Projected from a reference pathway through KEGG orthologs, so not all of it need apply to this organism.
Class: Metabolism > Metabolism of cofactors and vitamins

[Reactions]
GTP => 2,5-Diamino-6-(5-phospho-D-ribosylamino)pyrimidin-4(3H)-one. GTP + 4 H2O <=> Formate + 2,5-Diamino-6-(5-phospho-D-ribosylamino)pyrimidin-4(3H)-one + 2 Orthophosphate (R00425, EC 3.5.4.25). Catalysed by GTP cyclohydrolase II: COUCH_23930; 3,4-dihydroxy 2-butanone 4-phosphate synthase / GTP cyclohydrolase II: COUCH_13520.
2,5-Diamino-6-(5-phospho-D-ribosylamino)pyrimidin-4(3H)-one => 5-Amino-6-(5'-phosphoribosylamino)uracil. 2,5-Diamino-6-(5-phospho-D-ribosylamino)pyrimidin-4(3H)-one + H2O <=> 5-Amino-6-(5'-phosphoribosylamino)uracil + Ammonia (R03459, EC 3.5.4.26). Catalysed by diaminohydroxyphosphoribosylaminopyrimidine deaminase / 5-amino-6-(5-phosphoribosylamino)uracil reductase: ribD (COUCH_13510).
5-Amino-6-(5'-phosphoribosylamino)uracil => 5-Amino-6-(5'-phospho-D-ribitylamino)uracil. 5-Amino-6-(5'-phospho-D-ribitylamino)uracil + NADP+ <=> 5-Amino-6-(5'-phosphoribosylamino)uracil + NADPH + H+ (R03458, EC 1.1.1.193). Catalysed by diaminohydroxyphosphoribosylaminopyrimidine deaminase / 5-amino-6-(5-phosphoribosylamino)uracil reductase: ribD.
D-Ribulose 5-phosphate => L-3,4-Dihydroxybutan-2-one 4-phosphate. D-Ribulose 5-phosphate <=> L-3,4-Dihydroxybutan-2-one 4-phosphate + Formate (R07281, EC 4.1.99.12). Catalysed by 3,4-dihydroxy 2-butanone 4-phosphate synthase / GTP cyclohydrolase II: COUCH_13520.
5-Amino-6-(1-D-ribitylamino)uracil + L-3,4-Dihydroxybutan-2-one 4-phosphate => 6,7-Dimethyl-8-(D-ribityl)lumazine. 5-Amino-6-(1-D-ribitylamino)uracil + L-3,4-Dihydroxybutan-2-one 4-phosphate <=> 6,7-Dimethyl-8-(D-ribityl)lumazine + 2 H2O + Orthophosphate (R04457, EC 2.5.1.78). Catalysed by 6,7-dimethyl-8-ribityllumazine synthase: ribH (COUCH_13525).
Riboflavin => FMN. ATP + Riboflavin <=> ADP + FMN (R00549, EC 2.7.1.26). Catalysed by riboflavin kinase / FMN adenylyltransferase: COUCH_08525.
FMN => FAD. ATP + FMN <=> Diphosphate + FAD (R00161, EC 2.7.7.2). Catalysed by riboflavin kinase / FMN adenylyltransferase: COUCH_08525.
Reduced FMN => Dimethylbenzimidazole. Reduced FMN + Oxygen <=> Dimethylbenzimidazole + D-Erythrose 4-phosphate + H2O (R09083, EC 1.13.11.79). Catalysed by 5,6-dimethylbenzimidazole synthase: bluB (COUCH_11790).
Dimethylallyl phosphate + Reduced FMN => Prenylated FMNH2. Dimethylallyl phosphate + Reduced FMN <=> Prenylated FMNH2 + Orthophosphate (R11225, EC 2.5.1.129). Catalysed by flavin prenyltransferase: COUCH_38285.
